Organism: Chlamydomonas reinhardtii
Source: MapMan bin assignment (MapMan 3, JGI v5.5)

FA and FA elongation (1):
- CHLRE_14g627800v5 (uncharacterized protein)

MapMan bin: amino acid metabolism > synthesis > aspartate family > lysine > dihydrodipicolinate reductase;lipid metabolism
Parent bin: amino acid metabolism > synthesis > aspartate family > lysine
Child terms with annotated genes: amino acid metabolism > synthesis > aspartate family > lysine > dihydrodipicolinate reductase;lipid metabolism > FA synthesis and FA elongation (1)
